Organism: Populus trichocarpa
Source: MapMan bin assignment (PLAZA 5.0)

Genes assigned to this bin (2):
- LOC7472482
- LOC7484632

MapMan bin: RNA biosynthesis > RNA polymerase II-dependent transcription > transcription elongation > TFIIs transcription elongation factor
Identifier: 15.3.5.6
Parent bin: RNA biosynthesis > RNA polymerase II-dependent transcription > transcription elongation
